A KEGG organism pathway
Organism: Gossypium arboreum (tree cotton) (Eukaryotes > Plants > Eudicots > Mallow family)
Derived from the reference map by orthology, which does not show that the pathway is active here.

Interactions and regulation (reference wiring, genes placed by orthology)
108457714 [UBXN6]/108480929 [NSFL1C] binds 108460465 [VCP].
108470291 [NPLOC4] binds 108460465 [VCP] and 108481796 [UFD1].

Genes
108467160: mannosyl-oligosaccharide glucosidase GCS1 [K01228; EC 3.2.1.106]
108464751: mannosyl-oligosaccharide 1,2-alpha-mannosidase MNS1-like isoform X1 [K01230; EC 3.2.1.113]
108489704: mannosyl-oligosaccharide 1,2-alpha-mannosidase MNS1 isoform X1 [K01230; EC 3.2.1.113]
108470479: peptide-N(4)-(N-acetyl-beta- glucosaminyl)asparagine amidase [K01456; EC 3.5.1.52]
108459225: SKP1-like protein 1B [K03094]
108460734: SKP1-like protein 1A [K03094]
108460755: SKP1-like protein 1B [K03094]
108468845: SKP1-like protein 14 [K03094]
108478959: SKP1-like protein 1B [K03094]
108479581: SKP1-like protein 1A [K03094]
108481325: uncharacterized protein LOC108481325 [K03094]
108481621: SKP1-like protein 14 [K03094]
108487755: SKP1-like protein 11 [K03094]
108483701: eukaryotic translation initiation factor 2 subunit alpha homolog [K03237]
108452914: heat shock cognate 70 kDa protein 2-like [K03283]
108455715: heat shock 70 kDa protein 6, chloroplastic-like [K03283]
108456902: heat shock cognate 70 kDa protein [K03283]
108463321: probable mediator of RNA polymerase II transcription subunit 37c [K03283]
108466929: heat shock cognate 70 kDa protein 2 [K03283]
108473218: heat shock cognate 70 kDa protein 2-like [K03283]
108475980: heat shock 70 kDa protein 6, chloroplastic [K03283]
108478766: heat shock cognate 70 kDa protein-like [K03283]
108482028: heat shock cognate 70 kDa protein 2-like isoform X1 [K03283]
108482907: heat shock 70 kDa protein-like [K03283]
108486107: probable mediator of RNA polymerase II transcription subunit 37c [K03283]
108486324: heat shock 70 kDa protein [K03283]
108489113: stromal 70 kDa heat shock-related protein, chloroplastic [K03283]
108456884: cullin-1-like [K03347]
108473354: cullin-1-like [K03347]
108479602: cullin-1 [K03347]
108483524: cullin-1-like [K03347]
108489532: cullin-1-like [K03347]
108468083: RING-box protein 1a [K03868; EC 2.3.2.32]
108469121: RING-box protein 1a-like [K03868; EC 2.3.2.32]
108488019: RING-box protein 1-like [K03868; EC 2.3.2.32]
108463865: heat shock cognate protein 80-like [K04079]
108468563: heat shock cognate protein 80-like [K04079]
108468822: heat shock cognate protein 80 [K04079]
108479382: heat shock protein 83 isoform X1 [K04079]
108480210: heat shock protein 83-like [K04079]
108483054: heat shock cognate protein 80-like [K04079]
108467219: ubiquitin domain-containing protein DSK2a-like [K04523]
108479709: ubiquitin domain-containing protein DSK2a-like [K04523]
108486569: ubiquitin-conjugating enzyme E2 34-like [K04554; EC 2.3.2.23]
108486987: ubiquitin-conjugating enzyme E2 34-like [K04554; EC 2.3.2.23]
128280457: ubiquitin-conjugating enzyme E2 34-like [K04554; EC 2.3.2.23]
108473473: probable glucan 1,3-alpha-glucosidase [K05546; EC 3.2.1.207]
108450336: ubiquitin-conjugating enzyme E2-17 kDa-like [K06689; EC 2.3.2.23]
108452081: ubiquitin-conjugating enzyme E2 11-like isoform X1 [K06689; EC 2.3.2.23]
108453970: ubiquitin-conjugating enzyme E2 10 [K06689; EC 2.3.2.23]
108455911: ubiquitin-conjugating enzyme E2-17 kDa-like [K06689; EC 2.3.2.23]
108457467: ubiquitin-conjugating enzyme E2-17 kDa-like [K06689; EC 2.3.2.23]
108457646: ubiquitin-conjugating enzyme E2-17 kDa [K06689; EC 2.3.2.23]
108466137: ubiquitin-conjugating enzyme E2 10-like [K06689; EC 2.3.2.23]
108467495: ubiquitin-conjugating enzyme E2-17 kDa-like [K06689; EC 2.3.2.23]
108469808: ubiquitin-conjugating enzyme E2 10-like [K06689; EC 2.3.2.23]
108470759: ubiquitin-conjugating enzyme E2 28-like [K06689; EC 2.3.2.23]
108472439: ubiquitin-conjugating enzyme E2-17 kDa-like [K06689; EC 2.3.2.23]
108476244: ubiquitin-conjugating enzyme E2 28 [K06689; EC 2.3.2.23]
108476341: ubiquitin-conjugating enzyme E2 28 [K06689; EC 2.3.2.23]
108477114: ubiquitin-conjugating enzyme E2 10-like [K06689; EC 2.3.2.23]
108479608: ubiquitin-conjugating enzyme E2-17 kDa-like [K06689; EC 2.3.2.23]
108479982: ubiquitin-conjugating enzyme E2 28 [K06689; EC 2.3.2.23]
108480013: ubiquitin-conjugating enzyme E2 10-like [K06689; EC 2.3.2.23]
108487200: ubiquitin-conjugating enzyme E2-17 kDa [K06689; EC 2.3.2.23]
108489758: ubiquitin-conjugating enzyme E2-17 kDa-like isoform X1 [K06689; EC 2.3.2.23]
108461484: dolichyl-diphosphooligosaccharide--protein glycosyltransferase subunit STT3B-like [K07151; EC 2.4.99.18]
108464369: dolichyl-diphosphooligosaccharide--protein glycosyltransferase subunit STT3A-like [K07151; EC 2.4.99.18]
108483289: dolichyl-diphosphooligosaccharide--protein glycosyltransferase subunit STT3B [K07151; EC 2.4.99.18]
108486649: dolichyl-diphosphooligosaccharide--protein glycosyltransferase subunit STT3A [K07151; EC 2.4.99.18]
108452732: protein transport protein Sec61 subunit gamma-1-like [K07342]
108459391: protein transport protein Sec61 subunit gamma [K07342]
108461477: membrane-bound transcription factor site-2 protease homolog [K07765; EC 3.4.24.85]
108470209: GTP-binding protein SAR1A-like [K07953; EC 3.6.5.-]
108476519: GTP-binding protein SAR1A [K07953; EC 3.6.5.-]
108451287: calnexin homolog [K08054]
108456961: calnexin homolog [K08054]
108477400: calnexin homolog isoform X1 [K08054]
108478338: calnexin homolog isoform X1 [K08054]
108454242: calreticulin-like [K08057]
108461522: calreticulin-3-like [K08057]
108463778: calreticulin [K08057]
108463779: calreticulin-like [K08057]
108473954: calreticulin-like [K08057]
108476335: calreticulin-3 [K08057]
108456724: subtilisin-like protease SBT6.1 [K08653; EC 3.4.21.112]
108467638: subtilisin-like protease SBT6.1 isoform X1 [K08653; EC 3.4.21.112]
108459084: serine/threonine-protein kinase/endoribonuclease IRE1a-like [K08852; EC 2.7.11.1, 3.1.26.-]
108480152: serine/threonine-protein kinase/endoribonuclease IRE1b-like [K08852; EC 2.7.11.1, 3.1.26.-]
108486242: heat shock 70 kDa protein 17-like [K09486]
108486933: heat shock 70 kDa protein 17-like [K09486]
108459037: endoplasmin homolog [K09487]
108459340: endoplasmin homolog isoform X1 [K09487]
108464306: heat shock protein 90-5, chloroplastic-like [K09487]
108468136: endoplasmin homolog [K09487]
108470014: heat shock protein 90-6, mitochondrial [K09487]
108486292: heat shock protein 90-5, chloroplastic [K09487]
108456829: luminal-binding protein 5 [K09490; EC 5.6.1.10]
108456854: luminal-binding protein 5-like [K09490; EC 5.6.1.10]
108461755: luminal-binding protein 5-like [K09490; EC 5.6.1.10]
108463889: luminal-binding protein 5-like [K09490; EC 5.6.1.10]
108469852: luminal-binding protein 5-like [K09490; EC 5.6.1.10]
108453222: dnaJ protein homolog [K09503]
108457064: dnaJ protein homolog [K09503]
108459579: dnaJ protein homolog 1-like [K09503]
108484230: dnaJ protein homolog [K09503]
108486025: dnaJ protein homolog [K09503]
108467596: dnaJ protein ERDJ3B-like [K09517]
108473431: dnaJ protein ERDJ3B-like [K09517]
108473432: dnaJ protein ERDJ3B-like [K09517]
108451382: chaperone protein dnaJ 49-like [K09518]
108464080: chaperone protein dnaJ 49-like [K09518]
108480886: chaperone protein dnaJ 49 [K09518]
108454502: dnaJ protein P58IPK homolog [K09523]
108467125: dnaJ protein P58IPK homolog [K09523]
108460697: dnaJ protein ERDJ2A-like [K09540]
108479230: dnaJ protein ERDJ2A-like [K09540]
108466437: E3 ubiquitin-protein ligase CHIP-like isoform X1 [K09561; EC 2.3.2.27]
108470431: E3 ubiquitin-protein ligase CHIP-like isoform X1 [K09561; EC 2.3.2.27]
108460962: hsp70 nucleotide exchange factor fes1 [K09562]
108470647: hsp70 nucleotide exchange factor FES1 [K09562]
108450556: protein disulfide isomerase-like 5-2 isoform X1 [K09580; EC 5.3.4.1]
108451509: protein disulfide isomerase-like 1-4 [K09580; EC 5.3.4.1]
108453145: protein disulfide-isomerase-like [K09580; EC 5.3.4.1]
108453494: protein disulfide-isomerase [K09580; EC 5.3.4.1]
108453780: protein disulfide isomerase-like 1-6 [K09580; EC 5.3.4.1]
108457375: protein disulfide-isomerase 5-2-like [K09580; EC 5.3.4.1]
108460986: protein disulfide-isomerase [K09580; EC 5.3.4.1]
108476868: protein disulfide-isomerase 5-2-like [K09580; EC 5.3.4.1]
108483419: protein disulfide isomerase-like 1-4 [K09580; EC 5.3.4.1]
108454067: protein disulfide-isomerase like 2-2-like [K09584; EC 5.3.4.1]
108469328: protein disulfide-isomerase like 2-1-like [K09584; EC 5.3.4.1]
108470310: protein disulfide-isomerase like 2-1-like [K09584; EC 5.3.4.1]
108474172: protein disulfide-isomerase like 2-2 [K09584; EC 5.3.4.1]
108479784: probable protein disulfide-isomerase A6 [K09584; EC 5.3.4.1]
108485666: LOW QUALITY PROTEIN: probable protein disulfide-isomerase A6 [K09584; EC 5.3.4.1]
108457315: ER degradation enhancer, mannosidase alpha-like 1 [K10084]
108474210: ER degradation enhancer, mannosidase alpha-like 2 [K10085]
108450188: protein OS-9 homolog isoform X1 [K10088]
108451977: ubiquitin-conjugating enzyme E2 7 isoform X1 [K10575; EC 2.3.2.23]
108459600: ubiquitin-conjugating enzyme E2 7-like [K10575; EC 2.3.2.23]
108483708: ubiquitin-conjugating enzyme E2 13 [K10575; EC 2.3.2.23]
108484625: ubiquitin-conjugating enzyme E2 7 [K10575; EC 2.3.2.23]
108456657: ubiquitin-conjugating enzyme E2 32 [K10578; EC 2.3.2.23]
108487020: ubiquitin-conjugating enzyme E2 32-like [K10578; EC 2.3.2.23]
108487021: ubiquitin-conjugating enzyme E2 32-like [K10578; EC 2.3.2.23]
108457009: probable ubiquitin conjugation factor E4 [K10597; EC 2.3.2.27]
108457241: ERAD-associated E3 ubiquitin-protein ligase HRD1B-like [K10601; EC 2.3.2.27]
108467800: ERAD-associated E3 ubiquitin-protein ligase HRD1B-like isoform X1 [K10601; EC 2.3.2.27]
108455767: E3 ubiquitin protein ligase RIN2-like [K10636; EC 2.3.2.36]
108479564: E3 ubiquitin protein ligase RIN2-like [K10636; EC 2.3.2.36]
108476021: probable E3 ubiquitin ligase SUD1 isoform X1 [K10661; EC 2.3.2.27]
108486034: probable E3 ubiquitin ligase SUD1 [K10661; EC 2.3.2.27]
108449943: E3 ubiquitin-protein ligase RMA1H1-like [K10666; EC 2.3.2.27]
108451991: E3 ubiquitin-protein ligase RMA3-like [K10666; EC 2.3.2.27]
108458275: E3 ubiquitin-protein ligase RMA1H1-like [K10666; EC 2.3.2.27]
108474190: uncharacterized protein LOC108474190 [K10666; EC 2.3.2.27]
108475997: E3 ubiquitin-protein ligase RMA1H1 [K10666; EC 2.3.2.27]
108480384: RING finger protein 5 [K10666; EC 2.3.2.27]
108480747: E3 ubiquitin-protein ligase RMA1H1-like [K10666; EC 2.3.2.27]
108481976: E3 ubiquitin-protein ligase RMA3-like [K10666; EC 2.3.2.27]
108483628: RING finger protein 5-like [K10666; EC 2.3.2.27]
108484543: E3 ubiquitin-protein ligase RNF5-like [K10666; EC 2.3.2.27]
108451779: uncharacterized protein LOC108451779 [K10956]
108460837: ataxin-3 homolog [K11863; EC 3.4.22.-]
108467449: translocation protein SEC62 [K12275]
108453790: dolichyl-diphosphooligosaccharide--protein glycosyltransferase subunit 1B [K12666]
108483560: dolichyl-diphosphooligosaccharide--protein glycosyltransferase subunit 1A-like isoform X1 [K12666]
108487041: dolichyl-diphosphooligosaccharide--protein glycosyltransferase subunit 1B-like isoform X1 [K12666]
108478240: dolichyl-diphosphooligosaccharide--protein glycosyltransferase subunit DAD1-like [K12668]
108461265: dolichyl-diphosphooligosaccharide--protein glycosyltransferase 48 kDa subunit-like [K12670]
108460465: LOW QUALITY PROTEIN: cell division cycle protein 48 homolog [K13525]
108480392: ubiquitin thioesterase OTU1 [K13719; EC 3.1.2.-]
108450059: 17.3 kDa class I heat shock protein-like [K13993]
108450175: 18.1 kDa class I heat shock protein-like [K13993]
108450609: class I heat shock protein-like [K13993]
108451902: 17.4 kDa class III heat shock protein [K13993]
108452021: 15.4 kDa class V heat shock protein [K13993]
108452174: 18.1 kDa class I heat shock protein-like [K13993]
108453627: 26.5 kDa heat shock protein, mitochondrial [K13993]
108455847: 18.1 kDa class I heat shock protein-like [K13993]
108456292: class I heat shock protein-like [K13993]
108457364: small heat shock protein, chloroplastic-like [K13993]
108459423: small heat shock protein, chloroplastic-like [K13993]
108461758: 17.6 kDa class I heat shock protein 2-like [K13993]
108462900: 22.0 kDa class IV heat shock protein-like [K13993]
108463332: 22.0 kDa class IV heat shock protein-like [K13993]
108468513: 18.1 kDa class I heat shock protein-like [K13993]
108468765: 23.6 kDa heat shock protein, mitochondrial-like [K13993]
108468934: 17.3 kDa class I heat shock protein-like [K13993]
108468988: 18.1 kDa class I heat shock protein-like [K13993]
108469143: small heat shock protein, chloroplastic-like [K13993]
108469682: 18.1 kDa class I heat shock protein-like [K13993]
108470271: 17.1 kDa class II heat shock protein-like [K13993]
108475426: 17.5 kDa class I heat shock protein-like [K13993]
108475470: 17.6 kDa class I heat shock protein-like [K13993]
108477133: 17.3 kDa class I heat shock protein-like [K13993]
108478224: 23.6 kDa heat shock protein, mitochondrial isoform X1 [K13993]
108478279: 17.6 kDa class II heat shock protein-like [K13993]
108480488: 17.6 kDa class II heat shock protein-like [K13993]
108480498: 17.3 kDa class II heat shock protein-like [K13993]
108480710: 17.3 kDa class I heat shock protein-like [K13993]
108483719: 17.6 kDa class I heat shock protein 2-like [K13993]
108484492: 17.3 kDa class I heat shock protein-like [K13993]
108486762: 16.9 kDa class I heat shock protein 2-like [K13993]
108487169: 17.3 kDa class I heat shock protein [K13993]
108488565: 17.3 kDa class I heat shock protein-like [K13993]
108489506: 15.7 kDa heat shock protein, peroxisomal [K13993]
108474253: uncharacterized protein LOC108474253 [K14006]
108451042: protein transport protein Sec24-like At4g32640 [K14007]
108457714: plant UBX domain-containing protein 2-like [K14011]
108480929: plant UBX domain-containing protein 4-like isoform X2 [K14012]
108470291: NPL4-like protein 1 [K14015]
108481796: uncharacterized protein LOC108481796 [K14016]
108460444: phospholipase A-2-activating protein [K14018]
108457052: SEL1 protein [K14026]
108453544: probable dolichyl-diphosphooligosaccharide--protein glycosyltransferase subunit 3B [K19478]
108456152: probable dolichyl-diphosphooligosaccharide--protein glycosyltransferase subunit 3B [K19478]
108457614: probable dolichyl-diphosphooligosaccharide--protein glycosyltransferase subunit 3B [K19478]
108453420: mannosyl-oligosaccharide 1,2-alpha-mannosidase MNS3-like [K23741; EC 3.2.1.209]
108459983: mannosyl-oligosaccharide 1,2-alpha-mannosidase MNS3-like [K23741; EC 3.2.1.209]
108462982: uncharacterized protein LOC108462982 [K26502]
108485442: uncharacterized protein LOC108485442 [K26502]
108480806: dolichyl-diphosphooligosaccharide--protein glycosyltransferase subunit KCP2 [K28202]

This pathway is Protein processing in endoplasmic reticulum - Gossypium arboreum (tree cotton).
KEGG pathway gab04141
Class: Genetic Information Processing > Folding, sorting and degradation
